L-threonine biosynthesis in Caballeronia zhejiangensis

Class: Amino-acid biosynthesis. Proteins placed by automatic annotation (unreviewed entries).

Sub-pathway: L-threonine from L-aspartate
Step 1 of 5: aspartate kinase (EC 2.7.2.4). Genes: BG60_15110 (A0A656QE20)
  L-aspartate + ATP = 4-phospho-L-aspartate + ADP [RHEA:23776]
Step 2 of 5: aspartate-semialdehyde dehydrogenase (EC 1.2.1.11). Genes: asd (BG60_37275, A0A656QL81)
  L-aspartate 4-semialdehyde + phosphate + NADP(+) = 4-phospho-L-aspartate + NADPH + H(+) [RHEA:24284]
Step 4 of 5: homoserine kinase (EC 2.7.1.39). Genes: thrB (BG60_37570, A0A656QP06)
  L-homoserine + ATP = O-phospho-L-homoserine + ADP + H(+) [RHEA:13985]
Step 5 of 5: threonine synthase (EC 4.2.3.1). Genes: BG60_23280 (A0A656QAV7)
  O-phospho-L-homoserine + H2O = L-threonine + phosphate [RHEA:10840]

Not placed at a step:
Other members. Genes: BG60_23285 (A0A656QBE3)
